One subsystem of Path2Models BMID000000141621, a genome-scale metabolic model of Pyrobaculum arsenaticum (strain DSM 13514 / JCM 11321): 3 reactions and 12 genes.
The model assigns no subsystems; reactions are grouped by the KEGG pathway of their KEGG reaction, so a group may be only a fragment of its pathway. Arrows are two-way because the pipeline did not curate directions.

reaction | equation | compartment | EC | gene rule | PMID
L-Glutamine amidohydrolase | H2O + L-glutamine zwitterion <-> NH4(+) + L-glutamate | intracellular | 1.4.1.13, 1.4.7.1, 3.5.1.2, 3.5.1.38, 4.3.3.6, 6.3.5.4, 6.3.5.5 | PARS_RS05545 or MetaCyc_GHGQ_229_MONOMER or MetaCyc_GHGQ_1113_MONOMER or MetaCyc_GHGQ_1381_MONOMER or MetaCyc_GHGQ_144_MONOMER or MetaCyc_GHGQ_145_MONOMER or MetaCyc_GHGQ_1114_MONOMER | -
L-glutamate:NAD+ oxidoreductase (deaminating) | H2O + NAD(+) + L-glutamate <-> H(+) + NADH(2-) + NH4(+) + 2-oxoglutarate | intracellular | 1.4.1.2, 1.4.1.3, 1.4.1.4 | PARS_RS09450 or PARS_RS10465 or PARS_RS06890 or PARS_RS09635 or PARS_RS10340 | -
L-Glutamate:NADP+ oxidoreductase (deaminating) | H2O + NADP(+) + L-glutamate <-> H(+) + NH4(+) + 2-oxoglutarate + NADPH | intracellular | 1.4.1.13, 1.4.1.2, 1.4.1.3, 1.4.1.4 | PARS_RS09450 or PARS_RS10465 or PARS_RS06890 or PARS_RS09635 or PARS_RS10340 or MetaCyc_GHGQ_1113_MONOMER or MetaCyc_GHGQ_1381_MONOMER or MetaCyc_GHGQ_1114_MONOMER | -

Genes: PARS_RS09450, PARS_RS10465, PARS_RS06890, PARS_RS09635, PARS_RS10340, MetaCyc_GHGQ_1113_MONOMER, MetaCyc_GHGQ_1381_MONOMER, MetaCyc_GHGQ_1114_MONOMER, PARS_RS05545, MetaCyc_GHGQ_229_MONOMER, MetaCyc_GHGQ_144_MONOMER, MetaCyc_GHGQ_145_MONOMER

Subsystem: D-Glutamine and D-glutamate metabolism